Organism: Phytohabitans houttuyneae. Proteins placed by automatic annotation (unreviewed entries).

Other members. Genes: efp (Phou_007880, A0A6V8K2U0)

Pathway: polypeptide chain elongation (protein biosynthesis) in Phytohabitans houttuyneae.
